Propanoyl-CoA degradation in Methyloceanibacter marginalis

Class: Metabolic intermediate metabolism. Proteins placed by automatic annotation (unreviewed entries).

Sub-pathway: succinyl-CoA from propanoyl-CoA
Step 1 of 3: propionyl-CoA carboxylase (EC 6.4.1.3). Genes: AUC71_07115 (A0A1E3WFT0)
  propanoyl-CoA + hydrogencarbonate + ATP = (S)-methylmalonyl-CoA + ADP + phosphate + H(+) [RHEA:23720]
